TNF-alpha signaling pathway
Organism: Gallus gallus. WikiPathways WP231.
This pathway was inferred from Homo sapiens pathway WP231.gpml (WP231_r124583) with a 81.0% conversion rate.
Classified as: tumor necrosis factor mediated signaling pathway

Tumor necrosis factor alpha (TNFα) is a proinflammatory cytokine involved in various biological processes including regulation of cell proliferation, differentiation, apoptosis and immune response. TNFα is mainly produced by macrophages, also by other tissues including lymphoid cells, mast cells, endothelial cells, fibroblasts and neuronal tissues. TNF was identified as a soluble cytokine produced upon the activation by the immune system and able to exert cytotoxicity on tumor cell lines and cause tumor necrosis in animal models. TNF is primarily produced as a type II transmembrane protein arranged as stable homotrimers. The members of TNFα family exert their cellular effect through two distinct surface receptors of the TNF receptor family, TNFRSF1A (TNF-R1) and TNFRSF1B (TNF-R2). TNF-R1 is ubiquitously expressed, whereas TNF-R2 is found typically on cells of the immune system and is highly regulated. TNF-R1 and TNF-R2 binds membrane-integrated TNF (memTNF) as well as soluble TNF (sTNF) TNF-R1 contains a protein-protein interaction domain, called death domain (DD). This domain interacts with other DD-containing proteins and couples the death receptors to caspase activation and apoptosis. TNF-R2 induces gene expression by a TRAF-2 dependent signaling mechanism and also crosstalk's with TNF-R1. The pleiotropic biological effects of TNF can be attributed to its ability to simultaneously activate multiple signaling pathways in cells. Binding of TNFα to TNF-R1 on the cell surface triggers trimerization of the receptor and exposes intracellular domain of TNF-R1 following the release of an inhibitory protein. This intracellular domain recruits a death-domain containing adaptor protein, TRADD by homophilic interactions. TRADD, which acts as a scaffold protein, recruits TRAF2 and RIPK1 to form a complex , referred to as complex 1.  Complex 1 is believed to be important in NF-κB activation and JNK activation. Complex 1 eventually dissociates from the receptor and integrates FADD and procaspase8 to form a complex referred to as the complex 2. In some cases, FADD/CASP8 association depends on high molecular weight complexes containing unubiquitinated RIPK1 as scaffold. Activated CASP8 induces CASP3 activity and execution of apoptosis. CASP8 activates apoptotic signal through another mechanism involving BID cleavage to truncated BID (tBID). tBID translocates to the mitochondria, increasing its outer membrane permeability. This results in cytochrome C release and activation of other caspases ultimately leading to apoptosis. Reactive oxygen species (ROS) have been found to increase during or after complex 1 and 2 formation to mediate or potentiate apoptosis upon TNF stimulation. TRAF-2 in complex 1 also activates the MAP kinase cascade, that leads to the activation of JNK, which on prolonged activation is believed to mediate both apoptosis and necrotic cell death.  On complex 1 formation, NF-κB regulated anti-apoptotic gene products efficiently block initiation of apoptosis by complex 2. There is evidence of an early attempt to signal for apoptosis, which precedes the activation of NF-κB. The intracellular part of TNF-R1 binds to NSMAF which in turn mediates SMPD2-dependant ceramide production from cell membrane. Ceramide induces membrane permeabilization and apoptosis. This is observed before TNF-R1 internalization and NF-κB activation. This process is repressed on TNF-R1 internalization. This signal however is enough to initiate apoptosis in some cells. Another form of cell death, necrosis, is also mediated through TNF stimulation. On TNF stimulation, deubiquitinated RIPK1 dissociates from complex 1 and recruits RIPK3, FADD and CASP8. RIPK3 is autophosphorylated and phosphorylates RIPK1. Taken together, it has been speculated that RIP1 and RIP3 increase carbohydrate and glutamine metabolism of the cell, leading to increased ROS production and eventual necrosis. Recruitment of CASP8, activation of FADD/RIP1 and apoptosis induction, is blunted when RIPK1 becomes ubiquitinated. IKBKG binds to ubiquitinated RIPK1 to induce the activation of NF-κB, which exerts antiapoptotic effects. Cellular inhibitor of apoptosis, BIRC2 and BIRC3 has E3-ubiquitin ligase activity and functionally interact with TRAF2 and RIPK1  to induce polyubiquitination of RIPK1 upon TNF stimulation. Loss of these inhibitors attenuates TNF-induced NF-κB activation. The adaptor proteins TAB2 and TAB3 bind preferentially to Lys-63 polyubiquitinated RIPK1. This facilitates dimerization of MAP3K7, promoting its phosphorylation and activation. The IKK complex, consisting of CHUK, IKBKB and IKBKG, is recruited to RIP1 through binding of IKBKG to the ubiquitin chain of RIP1. Activated TAK1 directly phosphorylates IKBKB within the activation loop, leading to activation of the IKK complex and NF-κB. Certain regulatory proteins have been known to intercept NF-κB activation at the level of ubiquitinated RIP1. TNFAIP3, an NF-κB inhibitory protein, removes Lys-63 polyubiquitin chain and promotes Lys-48 linked ubiquitination of RIPK1 leading to its degradation and NF-κB signal termination. IKBKG stabilizes the bound polyubiquitinated RIPK1 by inhibiting its degradation, most probably by impairing its interaction with TNFAIP3. OTUD7B is recruited to the activated TNF-R1 and promotes RIP1 deubiquitination, thereby attenuating NF-κB activation. At internalized TNF-receptosomes, RIPK1 is ubiquitinated by endocytic vesicle associated RFFL, inducing RIPK1 degradation, which terminates NF-κB activation. When successful, TNF-induced NF-κB activation induces transcription and expression of genes encoding proinflammatory IL-6, anti-apoptotic factors BIRC2, BIRC3 and BCL-2 homologue BCL2L1. This causes the cell to remain inert to apoptotic stimuli.

Please access this pathway at [http://www.netpath.org/netslim/tnf_alpha_pathway.html NetSlim] database.

Proteins on this pathway have targeted assays available via the [https://assays.cancer.gov/available_assays?wp_id=WP231 CPTAC Assay Portal].

Interactions:
- TNFRSF1B leads to TRAF2
- TRAF2 leads to ROS (dashed line)
- TRAF2 leads to RIPK1 {P} (Stimulation of TNF receptor 1 with TNF alpha induces the interaction of RIP with TRAF2 via its amino-terminal kinase domain and its central intermediate domain in 293 cells.; Stimulation with TNF alpha also induces the ubiquitination of RIP at Lys-377 by TRAF2 in FLS and HEK293 cells.)
- TRAF2 leads to MAP4K2
- TRAF2 leads to TBK1 + BIRC3
- TRAF2 leads to MAP3K7 {P} (Stimulation with TNF-alpha induces the interaction of TAK1 with TRAF2 in HeLa cells.)
- RFKL leads to CYBA
- RFKL leads to NOX1 (dashed line; RFK mediated activation of NOX1 interacts with NOXO1, TRADD, RIP1 and RAC1 and results in the production of ROS in 293 cells and mouse embryonic fibroblasts.)
- NSMAF leads to SMPD2 (dashed line)
- SMPD2 leads to Ceramide (dashed line)
- Ceramide leads to KSR1 (dashed line)
- KSR1 leads to RAF1 (Stimulation of TNF-R1 with TNF-alpha induces the interaction and phosphorylation of RAF1 at Thr-268 and Thr-269 (NP_002871.1) by CAP-kinase in HL-60 cells.)
- RAF1 leads to MAP2K6 (dashed line)
- TRADD leads to TRAF2
- TRADD leads to RIPK1 {P} (Stimulation of TNF alpha results in the recruitment of RIP to the death domain of TNF-R1-bound TRADD via its carboxy-terminal death domain in HeLa S3 cells.)
- RIPK1 {P} leads to MAP3K1
- RIPK1 {P} leads to MAP2K3 (dashed line)
- RIPK1 {P} leads to MAP3K3 + IKBKG {Ub}
- MAP3K1 leads to IKBKB (dashed line)
- IKBKB leads to CDC37 (Stimulation with TNF-alpha induces the interaction of CDC37 with IKK complex in HeLa and HEK293 cells.)
- IKBKB leads to HSP90AA1
- IKBKB leads to NFKBIA {P, PC, Ub} (Stimulation with TNF alpha induces the phosphorylation of NFKBIB at ser-19 and ser-23 by IKK beta in HEK293 cells.)
- MAP2K3 leads to MAPK3 {P} (dashed line)
- MAP3K3 leads to IKBKB (Stimulation with TNF-alpha induces the phosphorylation of IKK-2 at ser-177 and ser-181 by MEKK3 in mouse embryonic fibroblasts.)
- OTUD7B leads to RIPK1 {P} (Recruited CEZANNE to TNF_R1 in response to TNF-alpha promotes deubiquitination of RIP and thereby attenuate NF-kappaB activation.)
- RIPK1 leads to RIPK1
- RIPK3 leads to RIPK1 (Stimulation with TNF-alpha induces the phosphorylation of RIP1 by RIP3 in mouse embryonic fibroblasts and 293T cells.)
- RIPK3 leads to GLUL + PYGL
- RIPK3 leads to Ca2+ (dashed line; Calcium controls activation of PLA2 which induce a series of events leading to necrotic cell death.)
- RIPK3 leads to Necrosis (dashed line)
- GLUL leads to ROS (dashed line; Stimulation with TNF alpha enhances the activation of GLULwhich mediated ROS production and necrosis.)
- ROS leads to Necrosis (dashed line)
- Ca2+ leads to PLA2 (dashed line)
- PLA2 leads to Arachidonic acid (dashed line)
- Arachidonic acid leads to Hydroperoxides (dashed line)
- Hydroperoxides leads to Necrosis (dashed line)
- CASP8 leads to BID
- CASP8 leads to MAP3K14 {P} + Procaspase 3/7
- BID leads to BAX [mitochondria] (Stimulation of TNF-R1 with TNF-alpha induces the interaction of BH1 domain of BAX with BH-3 domain of BID.)
- MAP3K14 {P} leads to CHUK {P}
- CHUK {P} leads to NFKBIA {P, PC, Ub}
- CHUK {P} leads to NFKB1
- CHUK {P} leads to RELA {P} (Stimulation with TNF alpha induces the phosphorylation of RELA at ser-536 by CHUK in HeLa cells.)
- MT leads to DIABLO (dashed line)
- MT leads to CY
- DIABLO leads to RIPK1 (dashed line)
- DIABLO leads to BIRC3 (Bir3 domain of Smac-mimetic interacts with cIAP and induces cIAPs autoubiquitination and degradation leading to the release of RIPK1 from the activated TNF receptor complex to form a caspase-8-activating complex consisting of RIPK1, FADD, and caspase-8.)
- BIRC3 leads to TRAF2 (Stimulation of TNF-R2 with TNF alpha induces the ubiquitination of TRAF2 by cIAP1. The RING-domain-dependent ubiquitin protein ligase activity of cIAP1 is essential for the ubiquitination of TRAF2.)
- CY leads to MT [mitochondria]
- CY leads to NU
- MAP4K2 leads to MAP3K1 (Stimulation of TNF-R1 with TNF alpha induces the interaction of COOH-terminal 141 amino acids and PEST3 motif of GCK with amino terminal regulatory domain of MEKK1 in 293 and RAMOS cells.)
- TBK1 leads to TANK (Stimulation of TNF-R1 with TNF-alpha induces the interaction of TANK with TBK1 in HEK293 cells.)
- MAP3K7 {P} leads to MAP3K14 {P}
- (GRB2, SOS1) leads to (KRAS, H-RAS, N-RAS) (dashed line)
- (KRAS, H-RAS, N-RAS) leads to RAF1 (dashed line)
- CFLAR inhibits FADD (Stimulation of TNF-R1 with TNF-alpha induces the interaction of Casper with FADD.)
- vesicle -- Ligand
- TXN leads to MAP3K5
- MAP3K5 leads to MAP3K5
- MAP3K5 leads to TRAF2 (Stimulation of TNF-R1 with TNF-alpha induces the interaction of amino- and carboxy-termini of ASK1 with TRAFdomains of TRAF2 in 293 cells.)
- MAP3K5 leads to MAP2K7 (dashed line)
- MAP3K5 leads to MAP2K4 (dashed line)
- MAP2K7 leads to MAPK8 {P}
- MAP2K4 leads to MAPK8 {P} (Stimulation of TNF-R1 with TNF alpha induces the phosphorylation of JNK by MKK7 and MKK4 at Thr-183 and Tyr-185 in mouse embryonic fibroblasts.)
- RFFL leads to RIPK1 {P}
- Pro-CASP8 leads to CASP8 (dashed line)
- TRAF1 leads to TNFAIP3
- TNFAIP3 leads to IKBKG {Ub} (Stimulation of TNF-R1 with TNF-alpha induces the interaction of A20 with NEMO in HEK293T cells.)
- PYGL leads to ROS (dashed line; Stimulation with TNF alpha enhances the activation of PYGL which mediated ROS production and necrosis.)
- BAD [mitochondria] inhibits BCL2L1 (BCL-XL prevents the binding of truncated BID to BAX. This is prevented by BAD. BAD can displace tBID from BCL-XL.)
- Cytochrome C [mitochondria] leads to Cytochrome C (dashed line; Stimulation with TNF-alpha induces the translocation of cytochrome C from mitochondria to cytoplasm.)
- Cytochrome C leads to APAF1 (In presence of a apoptotic signal, the mitochondrial translocated cytochrome C interacts with WD-40 domains of APAF1.)
- APAF1 leads to CASP9
- CASP9 leads to Procaspase 3/7
- Procaspase 3/7 leads to CASP3 (dashed line)
- DIABLO [mitochondria] -- MT
- MAPK9 {P} leads to MAPK8 (dashed line)
- PLK1 leads to IKBKG {Ub}
- AKT1 {P} leads to CHUK {P}
- PPP2CA leads to RELA {P}
- CUL1 leads to NFKBIA {P, PC, Ub} (Stimulation of TNF alpha induces the complex formation of SKP1, BTRC, FBXW11, Cullin-1 with NFKBIA. This complex ubiquitinates phosphorylated I kappa B alpha in HeLa-S3 cells.)
- BTRC leads to NFKBIB (Stimulation of TNF-R1 with TNF-alpha induces the interaction of NFKBIA with BTRC in HeLa and HEK293 cells.)
- MAP3K8 leads to RELA {P} + REL
- NFKBIE leads to RELA {P}
- PRKCZ leads to RELA {P} (with CSNK2A1; Stimulation of TNF-R1 with TNF-alpha induces the interaction and phosphorylation of RELA by PKC delta at Ser-311 in mouse embryo fibroblasts and AKI cells.)
- REL leads to REL (dashed line; Stimulation with TNF alphai nduces the translocation of REL and RELA from cytoplasm to nucleus in 293 cells, COLO205 cells and intestinal microvascular endothelial cells (HIMEC), Human alveolar epitheliacells (HIMEC), Human alveolar epithelial A549 cells, RASFs, HUVECs and bovine endothelial cells as well as mouse embryonic fibroblasts.)
- REL -> IL6 RNA (transcription/translation)
- NFKB2 leads to NFKB1 (dashed line; Stimulation with TNF alpha induces the translocaton of NFKBs from cytoplasm to nucleus.)
- MAPK9 leads to JUN {P} (dashed line)
- JUN {P} -> CCL2 RNA (transcription/translation)
- JUN {P} -> SELE RNA (transcription/translation)
- CREBBP {P} leads to REL (Stimulation of TNF-R1 with TNF-alpha induces the interaction of phosphorylated RELA with CREBBP in HEK 293, COLO205, HCT116 and mouse embryonic fibroblast cells.)
- REL -> BCL2L1 RNA (transcription/translation)
- NFKB2 -> BIRC2 RNA (transcription/translation)
- NFKB2 -> BIRC3 RNA (transcription/translation)

Genes and proteins (87): MAP2K6, MAP3K5, NFKB2, REL, NFKBIB, KRAS, CASP9, MAP2K7, PYGL, BIRC3, CREBBP, CDC37, RFFL, NFKBIA, CYBA, TAB1, GLUL, MAP3K8, TRADD, APAF1, H-RAS, NOXO1, GRB2, MAPK9, TAB2, SMPD2, DIABLO, NOX1, CASP8, SELE, RAF1, IKBKG, RIPK3, TBK1, CUL1, HSP90AA1, MADD, CFLAR, FBXW11, RELA, NFKBIE, AKT1, TNFRSF1A, BID, CSNK2A1, TANK, KSR2, IL6, PRKCZ, TNFRSF1B, BCL2L1, PLK1, MAP3K14, TXN, CCL2, MAPK3, CHUK, KSR1, MAP2K4, RAC1, BIRC2, RIPK1, OTUD7B, MAPK8, N-RAS, TAB3, BTRC, MAP2K3, TNFAIP3, SOS1, TRAF1, FADD, TRAF2, CASP7, CASP3, PSMD2, IKBKB, JUN, MAP3K3, PPP2CA, RFKL, NFKB1, MAP3K7, TRAP1, NSMAF, MAP3K1, SKP1

Metabolites: Ceramide (CHEBI:17761), ROS (CHEBI:26523), Hydroperoxides (CHEBI:35923), Arachidonic acid (CHEBI:15843)

Diagram labels: TNF-alpha signaling pathway; LEGEND; mRNA; Protein; Enzyme complex; Protein-protein interaction; Protein-protein dissociation; Leads to through unknown mechanism; Positive regulation of gene expression; Negative regulation of gene expression; Auto catalysis; Acetylation; Deacetylation; Phosphorylation; Dephosphorylation; Sumoylation; Desumoylation; Ubiquitination; Deubiquitination; Methylation; Demethylation; Palmitoylation; Proteolytic cleavage; Transport; Induced catalysis; Induced activation; Small molecule; Molecule; Translocation; Plasma membrane; Cytoplasm; Extracellular; Endosome; Endoplasmic reticulum; Golgi apparatus; Mitochondrion; Nucleus; Apoptosis; Label
Notes on components:
- NOXO1: SH3 domain of NOXO1 interacts with TRADD in mouse embryonic fibroblasts and 293 cells.